One subsystem of Path2Models BMID000000140759, a genome-scale metabolic model of Drosophila virilis: 25 reactions and 26 genes.
The model assigns no subsystems; reactions are grouped by the KEGG pathway of their KEGG reaction, so a group may be only a fragment of its pathway. Arrows are two-way because the pipeline did not curate directions.

1. N-acylsphingosine amidohydrolase, EC 3.5.1.23
   H2O + N-acyl-sphinganine <-> sphinganine + fatty acid anion  (intracellular)
   Genes: CDase [Dvir_GJ24500]

2. Phytoceramide amidohydrolase, EC 3.5.1.23
   H2O + N-acyl-4-hydroxysphinganine <-> fatty acid anion + 4-hydroxysphinganine  (intracellular)
   Genes: CDase [Dvir_GJ24500]

3. N-Acylsphingosine amidohydrolase, EC 3.5.1.23
   N-acylsphingosine + H2O <-> sphingosine(1+) + fatty acid anion  (intracellular)
   Genes: bwa [Dvir_GJ18341] or CDase [Dvir_GJ24500]

4. acyl-CoA:sphingosine N-acyltransferase, EC 2.3.1.24
   H(+) + N-acylsphingosine + CoA <-> sphingosine(1+) + acyl-CoA  (intracellular)
   Genes: schlank [Dvir_GJ16002]

5. acyl-CoA:sphingosine N-acyltransferase, EC 2.3.1.24
   H(+) + CoA + N-acyl-sphinganine <-> sphinganine + acyl-CoA  (intracellular)
   Genes: schlank [Dvir_GJ16002]

6. acyl-CoA: phytosphingosine N-acyltransferase, EC 2.3.1.24
   CoA + N-acyl-4-hydroxysphinganine <-> acyl-CoA + 4-hydroxysphinganine  (intracellular)
   Genes: CDase [Dvir_GJ24500]

7. 3-sn-phosphatidate phosphohydrolase, EC 3.1.3.-, 3.1.3.4
   H2O + (2S,3R)-2-azaniumyl-3-hydroxyoctadecyl phosphate <-> sphinganine + phosphate  (intracellular)
   Genes: LOC6622470 [Dvir_GJ11635] or LOC6622467 [Dvir_GJ11637] or LOC6622441 [Dvir_GJ11638] or LOC6622153 [Dvir_GJ11639] or laza [Dvir_GJ13711] or wun [Dvir_GJ18026] or wun2 [Dvir_GJ18273]

8. Sphinganine:NADP+ 3-oxidoreductase, EC 1.1.1.102
   H(+) + 3-dehydro-D-sphinganine + NADPH <-> sphinganine + NADP(+)  (intracellular)
   Genes: Kdsr [Dvir_GJ10959]

9. ATP:sphinganine 1-phosphotransferase, EC 2.7.1.91
   H(+) + (2S,3R)-2-azaniumyl-3-hydroxyoctadecyl phosphate + ADP <-> ATP + sphinganine  (intracellular)
   Genes: Sk2 [Dvir_GJ11750] or Sk1 [Dvir_GJ15246]

10. 3-sn-phosphatidate phosphohydrolase, EC 3.1.3.-, 3.1.3.4
   H2O + sphingosine 1-phosphate <-> sphingosine(1+) + phosphate  (intracellular)
   Genes: LOC6622470 [Dvir_GJ11635] or LOC6622467 [Dvir_GJ11637] or LOC6622441 [Dvir_GJ11638] or LOC6622153 [Dvir_GJ11639] or laza [Dvir_GJ13711] or wun [Dvir_GJ18026] or wun2 [Dvir_GJ18273]

11. ATP:sphingosine 1-phosphotransferase, EC 2.7.1.91
   H(+) + sphingosine 1-phosphate + ADP <-> sphingosine(1+) + ATP  (intracellular)
   Genes: Sk2 [Dvir_GJ11750] or Sk1 [Dvir_GJ15246]

12. R06519, EC 1.14.-.-
   AH2 + dioxygen + N-acyl-sphinganine <-> N-acylsphingosine + 2 H2O + an oxidized electron acceptor  (intracellular)
   Genes: ifc [Dvir_GJ15437]

13. Sphingomyelin cholinephosphohydrolase, EC 3.1.4.12, 3.1.4.3
   H2O + N-acyl-sphingosylphosphocholine <-> H(+) + N-acylsphingosine + choline phosphate  (intracellular)
   Genes: LOC6626002 [Dvir_GJ21587] or LOC6629631 [Dvir_GJ23398]

14. ATP:ceramide 1-phosphotransferase, EC 2.7.1.138
   H(+) + ADP + ceramide phosphate <-> N-acylsphingosine + ATP  (intracellular)
   Genes: Cerk [Dvir_GJ10046]

15. 3-sn-phosphatidate phosphohydrolase, EC 3.1.3.-, 3.1.3.4
   H2O + ceramide phosphate <-> N-acylsphingosine + phosphate  (intracellular)
   Genes: LOC6622470 [Dvir_GJ11635] or LOC6622467 [Dvir_GJ11637] or LOC6622441 [Dvir_GJ11638] or LOC6622153 [Dvir_GJ11639] or laza [Dvir_GJ13711] or wun [Dvir_GJ18026] or wun2 [Dvir_GJ18273]

16. D-Glucosyl-N-acylsphingosine glucohydrolase, EC 3.2.1.45, 3.2.1.62
   H2O + beta-D-glucosyl-(1<->1)-ceramide <-> N-acylsphingosine + D-glucopyranose  (intracellular)
   Genes: Gba1a [Dvir_GJ22784] or Gba1b [Dvir_GJ22785] or GlcT [Dvir_GJ21844]

17. UDP-glucose:N-acylsphingosine D-glucosyltransferase, EC 2.4.1.80
   H(+) + UDP + beta-D-glucosyl-(1<->1)-ceramide <-> N-acylsphingosine + UDP-D-glucose(2-)  (intracellular)
   Genes: GlcT [Dvir_GJ21844] or Gba1a [Dvir_GJ22784] or Gba1b [Dvir_GJ22785]

18. CDP-choline:N-acylsphingosine cholinephosphotransferase, EC 2.7.8.3
   H(+) + CMP + N-acyl-sphingosylphosphocholine <-> N-acylsphingosine + CDP-choline(1-)  (intracellular)
   Genes: LOC6626002 [Dvir_GJ21587] or LOC6629631 [Dvir_GJ23398]

19. ceramide:phosphatidylcholine cholinephosphotransferase, EC 2.7.8.27, 2.7.8.3
   N-acylsphingosine + a 1,2-diacyl-sn-glycero-3-phosphocholine <-> N-acyl-sphingosylphosphocholine + 1,2-diacyl-sn-glycerol  (intracellular)
   Genes: LOC6626002 [Dvir_GJ21587] or LOC6629631 [Dvir_GJ23398]

20. Palmitoyl-CoA:L-serine C-palmitoyltransferase (decarboxylating), EC 2.3.1.50
   H(+) + L-serine + palmitoyl-CoA <-> CoA + CO(2) + 3-dehydro-D-sphinganine  (intracellular)
   Genes: lace [Dvir_GJ17404] or Spt-I [Dvir_GJ21814]

21. Digalactosylceramide galactohydrolase, EC 3.2.1.22
   H2O + lactosyl-N-acylsphingosine <-> D-galactosyl-N-acylsphingosine + D-galactopyranose  (intracellular)
   Genes: LOC6636321 [Dvir_GJ14995]

22. R06099, EC 3.2.1.23
   H2O + lactosyl-N-acylsphingosine <-> beta-D-glucosyl-(1<->1)-ceramide + D-galactopyranose  (intracellular)
   Genes: Gal [Dvir_GJ12525] or Ect3 [Dvir_GJ23531]

23. UDP-galactose:beta-D-glucosyl-(1<->1)-ceramide beta-1,4-galactosyltransferase, EC 2.4.1.274, 2.4.1.275
   H(+) + UDP + lactosyl-N-acylsphingosine <-> beta-D-glucosyl-(1<->1)-ceramide + UDP-alpha-D-galactose  (intracellular)
   Genes: Gal [Dvir_GJ12525] or Ect3 [Dvir_GJ23531]

24. Sphinganine-1-phosphate pamlmitaldehyde-lyase, EC 4.1.2.27
   (2S,3R)-2-azaniumyl-3-hydroxyoctadecyl phosphate <-> phosphoethanolamine + hexadecanal  (intracellular)
   Genes: Sply [Dvir_GJ20717]

25. sphingosine-1-phosphate palmitaldehyde-lyase (phosphoethanolamine-forming), EC 4.1.2.-, 4.1.2.27
   trans-hexadec-2-enal + phosphoethanolamine <-> sphingosine 1-phosphate  (intracellular)
   Genes: Sply [Dvir_GJ20717]

Subsystem: Sphingolipid metabolism